Organism: Sinorhizobium americanum. Proteins placed by automatic annotation (unreviewed entries).

Sub-pathway: pyridoxal 5'-phosphate from pyridoxine 5'-phosphate
Step 1 of 1: pyridoxal 5'-phosphate synthase (EC 1.4.3.5). Genes: pdxH (SAMCFNEI73_Ch0945, A0A1L3LJK1), pdxH (SAMCFNEI73_pC1521, A0A1L3LYN9)
  pyridoxine 5'-phosphate + O2 = pyridoxal 5'-phosphate + H2O2 [RHEA:15149]
  pyridoxamine 5'-phosphate + O2 + H2O = pyridoxal 5'-phosphate + H2O2 + NH4(+) [RHEA:15817]

Pathway: pyridoxal 5'-phosphate salvage (cofactor metabolism) in Sinorhizobium americanum.
